AMP biosynthesis via salvage pathway in Eisenbergiella porci

Class: Purine metabolism. Proteins placed by automatic annotation (unreviewed entries).

Sub-pathway: AMP from ADP
Step 1 of 1: adenylate kinase (EC 2.7.4.3). Genes: adk (FYJ45_10345, A0A6N7W0A0)
  AMP + ATP = 2 ADP [RHEA:12973]

Sub-pathway: AMP from adenine
Step 1 of 1: adenine phosphoribosyltransferase (EC 2.4.2.7). Genes: apt (FYJ45_09355, A0A6N7WFN1)
  AMP + diphosphate = 5-phospho-alpha-D-ribose 1-diphosphate + adenine [RHEA:16609]
